A KEGG organism pathway
Organism: Emydura macquarii macquarii (eastern short-necked turtle) (Eukaryotes > Animals > Reptiles > Testudines)
Genes are placed on KEGG's reference pathway by orthology. The organism may not use every step.
Only part of this genome's gene assignments is listed here.

[Reaction sequence 1]
1) Palmitoyl-CoA => trans-Hexadec-2-enoyl-CoA. Palmitoyl-CoA + FAD <=> trans-Hexadec-2-enoyl-CoA + FADH2 (R01279, EC 1.3.3.6, 1.3.8.7, 1.3.8.9). Catalysed by acyl-CoA oxidase: ACOX1 (137152719), ACOX3 (137160355); acyl-CoA dehydrogenase: ACADM (137163241); very long chain acyl-CoA dehydrogenase: ACADVL (137149344).
2) trans-Hexadec-2-enoyl-CoA <=> (S)-3-Hydroxyhexadecanoyl-CoA. (S)-3-Hydroxyhexadecanoyl-CoA <=> trans-Hexadec-2-enoyl-CoA + H2O (R04738, EC 4.2.1.17). Catalysed by enoyl-CoA hydratase: ECHS1 (137147063); enoyl-CoA hydratase / 3-hydroxyacyl-CoA dehydrogenase / 3,2-trans-enoyl-CoA isomerase: EHHADH (137147064); enoyl-CoA hydratase / long-chain 3-hydroxyacyl-CoA dehydrogenase: HADHA (137154710).
3) (S)-3-Hydroxyhexadecanoyl-CoA <=> 3-Oxopalmitoyl-CoA. (S)-3-Hydroxyhexadecanoyl-CoA + NAD+ <=> 3-Oxopalmitoyl-CoA + NADH + H+ (R04737, EC 1.1.1.211, 1.1.1.35). Catalysed by 3-hydroxyacyl-CoA dehydrogenase: HADH (137166454); enoyl-CoA hydratase / 3-hydroxyacyl-CoA dehydrogenase / 3,2-trans-enoyl-CoA isomerase: EHHADH; enoyl-CoA hydratase / long-chain 3-hydroxyacyl-CoA dehydrogenase: HADHA.
4) 3-Oxopalmitoyl-CoA <=> Tetradecanoyl-CoA + Acetyl-CoA. Tetradecanoyl-CoA + Acetyl-CoA <=> CoA + 3-Oxopalmitoyl-CoA (R03991, EC 2.3.1.16). Catalysed by acetyl-CoA acyltransferase 2: ACAA2 (137151152); acetyl-CoA acyltransferase 1: ACAA1 (137165086).
5) Tetradecanoyl-CoA => trans-Tetradec-2-enoyl-CoA. Tetradecanoyl-CoA + FAD <=> trans-Tetradec-2-enoyl-CoA + FADH2 (R03990, EC 1.3.3.6, 1.3.8.7, 1.3.8.9). Catalysed by acyl-CoA oxidase: ACOX1, ACOX3; acyl-CoA dehydrogenase: ACADM; very long chain acyl-CoA dehydrogenase: ACADVL.
6) trans-Tetradec-2-enoyl-CoA <=> (S)-3-Hydroxytetradecanoyl-CoA. (S)-3-Hydroxytetradecanoyl-CoA <=> trans-Tetradec-2-enoyl-CoA + H2O (R04740, EC 4.2.1.17). Catalysed by enoyl-CoA hydratase: ECHS1; enoyl-CoA hydratase / 3-hydroxyacyl-CoA dehydrogenase / 3,2-trans-enoyl-CoA isomerase: EHHADH; enoyl-CoA hydratase / long-chain 3-hydroxyacyl-CoA dehydrogenase: HADHA.
7) (S)-3-Hydroxytetradecanoyl-CoA <=> 3-Oxotetradecanoyl-CoA. (S)-3-Hydroxytetradecanoyl-CoA + NAD+ <=> 3-Oxotetradecanoyl-CoA + NADH (R04739, EC 1.1.1.211, 1.1.1.35). Catalysed by 3-hydroxyacyl-CoA dehydrogenase: HADH; enoyl-CoA hydratase / 3-hydroxyacyl-CoA dehydrogenase / 3,2-trans-enoyl-CoA isomerase: EHHADH; enoyl-CoA hydratase / long-chain 3-hydroxyacyl-CoA dehydrogenase: HADHA.
8) 3-Oxotetradecanoyl-CoA <=> Lauroyl-CoA + Acetyl-CoA. Lauroyl-CoA + Acetyl-CoA <=> CoA + 3-Oxotetradecanoyl-CoA (R03858, EC 2.3.1.16). Catalysed by acetyl-CoA acyltransferase 2: ACAA2; acetyl-CoA acyltransferase 1: ACAA1.
9) Lauroyl-CoA => 2-trans-Dodecenoyl-CoA. Lauroyl-CoA + FAD <=> 2-trans-Dodecenoyl-CoA + FADH2 (R03857, EC 1.3.3.6, 1.3.8.7). Catalysed by acyl-CoA oxidase: ACOX1, ACOX3; acyl-CoA dehydrogenase: ACADM.
10) 2-trans-Dodecenoyl-CoA <=> (S)-3-Hydroxydodecanoyl-CoA. (S)-3-Hydroxydodecanoyl-CoA <=> 2-trans-Dodecenoyl-CoA + H2O (R04170, EC 4.2.1.17). Catalysed by enoyl-CoA hydratase: ECHS1; enoyl-CoA hydratase / 3-hydroxyacyl-CoA dehydrogenase / 3,2-trans-enoyl-CoA isomerase: EHHADH; enoyl-CoA hydratase / long-chain 3-hydroxyacyl-CoA dehydrogenase: HADHA.
11) (S)-3-Hydroxydodecanoyl-CoA <=> 3-Oxododecanoyl-CoA. (S)-3-Hydroxydodecanoyl-CoA + NAD+ <=> 3-Oxododecanoyl-CoA + NADH + H+ (R04741, EC 1.1.1.211, 1.1.1.35). Catalysed by 3-hydroxyacyl-CoA dehydrogenase: HADH; enoyl-CoA hydratase / 3-hydroxyacyl-CoA dehydrogenase / 3,2-trans-enoyl-CoA isomerase: EHHADH; enoyl-CoA hydratase / long-chain 3-hydroxyacyl-CoA dehydrogenase: HADHA.
12) 3-Oxododecanoyl-CoA <=> Decanoyl-CoA + Acetyl-CoA. Decanoyl-CoA + Acetyl-CoA <=> CoA + 3-Oxododecanoyl-CoA (R04742, EC 2.3.1.16). Catalysed by acetyl-CoA acyltransferase 2: ACAA2; acetyl-CoA acyltransferase 1: ACAA1.
13) Decanoyl-CoA => trans-Dec-2-enoyl-CoA. Decanoyl-CoA + FAD <=> trans-Dec-2-enoyl-CoA + FADH2 (R04754, EC 1.3.3.6, 1.3.8.7). Catalysed by acyl-CoA oxidase: ACOX1, ACOX3; acyl-CoA dehydrogenase: ACADM.
14) trans-Dec-2-enoyl-CoA <=> (S)-Hydroxydecanoyl-CoA. (S)-Hydroxydecanoyl-CoA <=> trans-Dec-2-enoyl-CoA + H2O (R04744, EC 4.2.1.17). Catalysed by enoyl-CoA hydratase: ECHS1; enoyl-CoA hydratase / 3-hydroxyacyl-CoA dehydrogenase / 3,2-trans-enoyl-CoA isomerase: EHHADH; enoyl-CoA hydratase / long-chain 3-hydroxyacyl-CoA dehydrogenase: HADHA.
15) (S)-Hydroxydecanoyl-CoA <=> 3-Oxodecanoyl-CoA. (S)-Hydroxydecanoyl-CoA + NAD+ <=> 3-Oxodecanoyl-CoA + NADH + H+ (R04743, EC 1.1.1.211, 1.1.1.35). Catalysed by 3-hydroxyacyl-CoA dehydrogenase: HADH; enoyl-CoA hydratase / 3-hydroxyacyl-CoA dehydrogenase / 3,2-trans-enoyl-CoA isomerase: EHHADH; enoyl-CoA hydratase / long-chain 3-hydroxyacyl-CoA dehydrogenase: HADHA.
16) 3-Oxodecanoyl-CoA <=> Octanoyl-CoA + Acetyl-CoA. Octanoyl-CoA + Acetyl-CoA <=> CoA + 3-Oxodecanoyl-CoA (R03778, EC 2.3.1.16). Catalysed by acetyl-CoA acyltransferase 2: ACAA2; acetyl-CoA acyltransferase 1: ACAA1.
17) Octanoyl-CoA => trans-Oct-2-enoyl-CoA. Octanoyl-CoA + FAD <=> trans-Oct-2-enoyl-CoA + FADH2 (R03777, EC 1.3.3.6, 1.3.8.7). Catalysed by acyl-CoA oxidase: ACOX1, ACOX3; acyl-CoA dehydrogenase: ACADM.
18) trans-Oct-2-enoyl-CoA <=> (S)-3-Hydroxyoctanoyl-CoA. (S)-3-Hydroxyoctanoyl-CoA <=> trans-Oct-2-enoyl-CoA + H2O (R04746, EC 4.2.1.17). Catalysed by enoyl-CoA hydratase: ECHS1; enoyl-CoA hydratase / 3-hydroxyacyl-CoA dehydrogenase / 3,2-trans-enoyl-CoA isomerase: EHHADH; enoyl-CoA hydratase / long-chain 3-hydroxyacyl-CoA dehydrogenase: HADHA.
19) (S)-3-Hydroxyoctanoyl-CoA <=> 3-Oxooctanoyl-CoA. (S)-3-Hydroxyoctanoyl-CoA + NAD+ <=> 3-Oxooctanoyl-CoA + NADH + H+ (R04745, EC 1.1.1.211, 1.1.1.35). Catalysed by 3-hydroxyacyl-CoA dehydrogenase: HADH; enoyl-CoA hydratase / 3-hydroxyacyl-CoA dehydrogenase / 3,2-trans-enoyl-CoA isomerase: EHHADH; enoyl-CoA hydratase / long-chain 3-hydroxyacyl-CoA dehydrogenase: HADHA.
20) 3-Oxooctanoyl-CoA <=> Hexanoyl-CoA + Acetyl-CoA. Hexanoyl-CoA + Acetyl-CoA <=> CoA + 3-Oxooctanoyl-CoA (R04747, EC 2.3.1.16). Catalysed by acetyl-CoA acyltransferase 2: ACAA2; acetyl-CoA acyltransferase 1: ACAA1.
21) Hexanoyl-CoA => trans-Hex-2-enoyl-CoA. Hexanoyl-CoA + FAD <=> trans-Hex-2-enoyl-CoA + FADH2 (R04751, EC 1.3.3.6, 1.3.8.5, 1.3.8.7). Catalysed by acyl-CoA oxidase: ACOX1, ACOX3; acyl-CoA dehydrogenase: ACADM; short-chain 2-methylacyl-CoA dehydrogenase: ACADSB (137143602).
22) trans-Hex-2-enoyl-CoA <=> (S)-Hydroxyhexanoyl-CoA. (S)-Hydroxyhexanoyl-CoA <=> trans-Hex-2-enoyl-CoA + H2O (R04749, EC 4.2.1.17). Catalysed by enoyl-CoA hydratase: ECHS1; enoyl-CoA hydratase / 3-hydroxyacyl-CoA dehydrogenase / 3,2-trans-enoyl-CoA isomerase: EHHADH; enoyl-CoA hydratase / long-chain 3-hydroxyacyl-CoA dehydrogenase: HADHA.
23) (S)-Hydroxyhexanoyl-CoA <=> 3-Oxohexanoyl-CoA. (S)-Hydroxyhexanoyl-CoA + NAD+ <=> 3-Oxohexanoyl-CoA + NADH + H+ (R04748, EC 1.1.1.211, 1.1.1.35). Catalysed by 3-hydroxyacyl-CoA dehydrogenase: HADH; enoyl-CoA hydratase / 3-hydroxyacyl-CoA dehydrogenase / 3,2-trans-enoyl-CoA isomerase: EHHADH; enoyl-CoA hydratase / long-chain 3-hydroxyacyl-CoA dehydrogenase: HADHA.
24) 3-Oxohexanoyl-CoA <=> Butanoyl-CoA + Acetyl-CoA. Acetyl-CoA + Butanoyl-CoA <=> CoA + 3-Oxohexanoyl-CoA (R01177, EC 2.3.1.16). Catalysed by acetyl-CoA acyltransferase 2: ACAA2; acetyl-CoA acyltransferase 1: ACAA1.
25) Butanoyl-CoA => Crotonoyl-CoA. Butanoyl-CoA + FAD <=> FADH2 + Crotonoyl-CoA (R01175, EC 1.3.3.6, 1.3.8.7). Catalysed by acyl-CoA oxidase: ACOX1, ACOX3; acyl-CoA dehydrogenase: ACADM; short-chain 2-methylacyl-CoA dehydrogenase: ACADSB.
26) Crotonoyl-CoA <=> (S)-3-Hydroxybutanoyl-CoA. (S)-3-Hydroxybutanoyl-CoA <=> Crotonoyl-CoA + H2O (R03026, EC 4.2.1.17). Catalysed by enoyl-CoA hydratase: ECHS1; enoyl-CoA hydratase / 3-hydroxyacyl-CoA dehydrogenase / 3,2-trans-enoyl-CoA isomerase: EHHADH; enoyl-CoA hydratase / long-chain 3-hydroxyacyl-CoA dehydrogenase: HADHA.
27) (S)-3-Hydroxybutanoyl-CoA <=> Acetoacetyl-CoA. (S)-3-Hydroxybutanoyl-CoA + NAD+ <=> Acetoacetyl-CoA + NADH + H+ (R01975, EC 1.1.1.35). Catalysed by 3-hydroxyacyl-CoA dehydrogenase: HADH; enoyl-CoA hydratase / 3-hydroxyacyl-CoA dehydrogenase / 3,2-trans-enoyl-CoA isomerase: EHHADH.
28) Acetoacetyl-CoA <=> Acetyl-CoA. 2 Acetyl-CoA <=> CoA + Acetoacetyl-CoA (R00238, EC 2.3.1.16). Catalysed by acetyl-CoA acyltransferase 2: ACAA2; acetyl-CoA acyltransferase 1: ACAA1.

[Further reactions]
Hexadecanoic acid <=> Palmitoyl-CoA. ATP + Hexadecanoic acid + CoA <=> AMP + Palmitoyl-CoA + Diphosphate (R01280, EC 6.2.1.3). Catalysed by long-chain-fatty-acid---CoA ligase: ACSL5 (137146094), ACSL3 (137147144), ACSL4 (137153146), ACSL1 (137155412), ACSL6 (137165931).
L-Palmitoylcarnitine => Palmitoyl-CoA. Palmitoyl-CoA + L-Carnitine <=> CoA + L-Palmitoylcarnitine (R01923, EC 2.3.1.21). Catalysed by carnitine O-palmitoyltransferase 1, liver isoform: CPT1A (137148032), CPT1C (137155753); carnitine O-palmitoyltransferase 2: CPT2 (137144961), 137166704; carnitine O-palmitoyltransferase 1, muscle isoform: CPT1B (137140792).
Glutaryl-CoA => Crotonoyl-CoA. Glutaryl-CoA + FAD <=> FADH2 + Crotonoyl-CoA + CO2 (R02487, EC 1.3.8.6). Catalysed by glutaryl-CoA dehydrogenase: GCDH (137161316).
cis,cis-3,6-Dodecadienoyl-CoA <=> trans,cis-Lauro-2,6-dienoyl-CoA (R04756, EC 5.3.3.8). Catalysed by enoyl-CoA hydratase / 3-hydroxyacyl-CoA dehydrogenase / 3,2-trans-enoyl-CoA isomerase: EHHADH.
Primary alcohol <=> Aldehyde. Primary alcohol + NAD+ <=> Aldehyde + NADH + H+ (R00623, EC 1.1.1.1). Catalysed by S-(hydroxymethyl)glutathione dehydrogenase / alcohol dehydrogenase: 137159047; alcohol dehydrogenase 4: 137159046.
Aldehyde <=> Fatty acid. Aldehyde + NAD+ + H2O <=> Fatty acid + NADH + H+ (R00631, EC 1.2.1.3). Catalysed by aldehyde dehydrogenase family 9 member A1: ALDH9A1 (137142991).
Fatty acid => omega-Hydroxy fatty acid. Fatty acid + Oxygen + [Reduced NADPH---hemoprotein reductase] <=> omega-Hydroxy fatty acid + [Oxidized NADPH---hemoprotein reductase] + H2O (R01348, EC 1.14.14.80). Catalysed by long-chain fatty acid omega-monooxygenase: CYP2U1 (137166486).

The pathway described above: Fatty acid degradation - Emydura macquarii macquarii (eastern short-necked turtle)
KEGG pathway emq00071
Class: Metabolism > Lipid metabolism

[Modules complete in this genome]
beta-Oxidation, acyl-CoA synthesis (M00086)
beta-Oxidation (M00087)
